L-proline biosynthesis in Corynebacterium phocae

Class: Amino-acid biosynthesis. Proteins placed by automatic annotation (unreviewed entries).

Sub-pathway: L-glutamate 5-semialdehyde from L-glutamate
Step 1 of 2: glutamate 5-kinase (EC 2.7.2.11). Genes: proB (CPHO_03280, A0A1L7D1U4)
  L-glutamate + ATP = L-glutamyl 5-phosphate + ADP [RHEA:14877]
Step 2 of 2: glutamate-5-semialdehyde dehydrogenase (EC 1.2.1.41). Genes: proA (CPHO_03310, A0A1L7D1W5)
  L-glutamate 5-semialdehyde + phosphate + NADP(+) = L-glutamyl 5-phosphate + NADPH + H(+) [RHEA:19541]

Sub-pathway: L-proline from L-glutamate 5-semialdehyde
Step 1 of 1: pyrroline-5-carboxylate reductase (EC 1.5.1.2). Genes: proC (CPHO_01625, A0A1L7D1B0)
  L-proline + NAD(+) = (S)-1-pyrroline-5-carboxylate + NADH + 2 H(+) [RHEA:14105]
  L-proline + NADP(+) = (S)-1-pyrroline-5-carboxylate + NADPH + 2 H(+) [RHEA:14109]
